Amino sugar and nucleotide sugar metabolism - Vulcanimicrobium alpinum
KEGG pathway vab00520
Organism: Vulcanimicrobium alpinum (Prokaryotes > Bacteria > Vulcanimicrobiota > Vulcanimicrobium)
Projected from a reference pathway through KEGG orthologs, so not all of it need apply to this organism.
Class: Metabolism > Glycan biosynthesis and metabolism

UDP-MurNAc biosynthesis, Fru-6P => UDP-MurNAc (module M00995, complete in this genome)
1) D-Fructose 6-phosphate => D-Glucosamine 6-phosphate. L-Glutamine + D-Fructose 6-phosphate <=> L-Glutamate + D-Glucosamine 6-phosphate (R00768, EC 2.6.1.16). Catalysed by glutamine---fructose-6-phosphate transaminase (isomerizing): glmS (WPS_17490), WPS_29170.
2) D-Glucosamine 6-phosphate <=> alpha-D-Glucosamine 1-phosphate. alpha-D-Glucosamine 1-phosphate <=> D-Glucosamine 6-phosphate (R02060, EC 5.4.2.10). Catalysed by phosphoglucosamine mutase: glmM (WPS_17250).
3) alpha-D-Glucosamine 1-phosphate => N-Acetyl-alpha-D-glucosamine 1-phosphate. Acetyl-CoA + alpha-D-Glucosamine 1-phosphate <=> CoA + N-Acetyl-alpha-D-glucosamine 1-phosphate (R05332, EC 2.3.1.157). Catalysed by bifunctional UDP-N-acetylglucosamine pyrophosphorylase / glucosamine-1-phosphate N-acetyltransferase: glmU (WPS_31140).
4) N-Acetyl-alpha-D-glucosamine 1-phosphate => UDP-N-acetyl-alpha-D-glucosamine. UTP + N-Acetyl-alpha-D-glucosamine 1-phosphate <=> Diphosphate + UDP-N-acetyl-alpha-D-glucosamine (R00416, EC 2.7.7.23). Catalysed by bifunctional UDP-N-acetylglucosamine pyrophosphorylase / glucosamine-1-phosphate N-acetyltransferase: glmU.
5) UDP-N-acetyl-alpha-D-glucosamine => UDP-N-acetyl-3-(1-carboxyvinyl)-D-glucosamine. Phosphoenolpyruvate + UDP-N-acetyl-alpha-D-glucosamine <=> UDP-N-acetyl-3-(1-carboxyvinyl)-D-glucosamine + Orthophosphate (R00660, EC 2.5.1.7). Catalysed by UDP-N-acetylglucosamine 1-carboxyvinyltransferase: murA (WPS_34250).
6) UDP-N-acetyl-3-(1-carboxyvinyl)-D-glucosamine => UDP-N-acetylmuramate. UDP-N-acetylmuramate + NAD+ <=> UDP-N-acetyl-3-(1-carboxyvinyl)-D-glucosamine + NADH + H+ (R03191, EC 1.3.1.98). Catalysed by UDP-N-acetylmuramate dehydrogenase: murB (WPS_32030). Alternatively: UDP-N-acetylmuramate + NADP+ <=> UDP-N-acetyl-3-(1-carboxyvinyl)-D-glucosamine + NADPH + H+ (R03192, EC 1.3.1.98). Catalysed by UDP-N-acetylmuramate dehydrogenase: murB.

GDP-Man biosynthesis, Fru-6P => GDP-Man (module M01000, complete in this genome)
1) D-Fructose 6-phosphate <=> D-Mannose 6-phosphate. D-Mannose 6-phosphate <=> D-Fructose 6-phosphate (R00772, EC 5.3.1.8). Catalysed by mannose-6-phosphate isomerase: WPS_25060.
2) D-Mannose 6-phosphate <=> D-Mannose 1-phosphate (R01818, EC 5.4.2.8). Catalysed by phosphomannomutase: manB (WPS_24530); mannose-1-phosphate guanylyltransferase / phosphomannomutase: WPS_04600.
3) D-Mannose 1-phosphate <=> GDP-mannose. GTP + D-Mannose 1-phosphate <=> Diphosphate + GDP-mannose (R00885, EC 2.7.7.13). Catalysed by mannose-1-phosphate guanylyltransferase: WPS_12070, WPS_12160; mannose-1-phosphate guanylyltransferase / phosphomannomutase: WPS_04600.

UDP-Galf biosynthesis, UDP-Glc => UDP-Galf (module M01004, complete in this genome)
1) UDP-glucose <=> UDP-alpha-D-galactose (R00291, EC 5.1.3.2). Catalysed by UDP-glucose 4-epimerase: WPS_02680.
2) UDP-alpha-D-galactose <=> UDP-alpha-D-galactofuranose (R00505, EC 5.4.99.9). Catalysed by UDP-galactopyranose mutase: rfbD (WPS_27000).

Further reactions
  1,6-Anhydro-N-acetyl-beta-muramate => N-Acetylmuramic acid 6-phosphate. ATP + 1,6-Anhydro-N-acetyl-beta-muramate + H2O <=> ADP + N-Acetylmuramic acid 6-phosphate (R12755, EC 2.7.1.170). Catalysed by anhydro-N-acetylmuramic acid kinase: anmK (WPS_13380).
  alpha-D-Glucose => alpha-D-Glucose 6-phosphate. ATP + alpha-D-Glucose <=> ADP + alpha-D-Glucose 6-phosphate (R01786, EC 2.7.1.2). Catalysed by glucokinase: glkA (WPS_04080).
  UDP-glucose => UDP-glucuronate. UDP-glucose + H2O + 2 NAD+ <=> UDP-glucuronate + 2 NADH + 2 H+ (R00286, EC 1.1.1.22). Catalysed by UDPglucose 6-dehydrogenase: WPS_29470.
  UDP-N-acetyl-alpha-D-glucosamine <=> UDP-N-acetyl-D-mannosamine (R00420, EC 5.1.3.14). Catalysed by UDP-N-acetylglucosamine 2-epimerase (non-hydrolysing): WPS_34430.
  N-Acetyl-D-mannosamine 6-phosphate <=> N-Acetyl-D-glucosamine 6-phosphate. N-Acetyl-D-glucosamine 6-phosphate <=> N-Acetyl-D-mannosamine 6-phosphate (R02087, EC 5.1.3.9). Catalysed by N-acylglucosamine-6-phosphate 2-epimerase: WPS_03780.
  N-Acetyl-D-glucosamine 6-phosphate => D-Glucosamine 6-phosphate. N-Acetyl-D-glucosamine 6-phosphate + H2O <=> D-Glucosamine 6-phosphate + Acetate (R02059, EC 3.5.1.25). Catalysed by N-acetylglucosamine-6-phosphate deacetylase: WPS_24550.
  Chitobiose => N-Acetyl-D-glucosamine. Chitobiose + H2O <=> 2 N-Acetyl-D-glucosamine (R00022, EC 3.2.1.52). Catalysed by beta-N-acetylhexosaminidase: WPS_13360.
  N-Acetylmuramic acid 6-phosphate <=> N-Acetyl-D-glucosamine 6-phosphate. (R)-Lactate + N-Acetyl-D-glucosamine 6-phosphate <=> N-Acetylmuramic acid 6-phosphate + H2O (R08555, EC 4.2.1.126). Catalysed by N-acetylmuramic acid 6-phosphate etherase: murQ (WPS_13400).
  alpha-D-Glucose 6-phosphate <=> beta-D-Fructose 6-phosphate (R02740, EC 5.3.1.9). Catalysed by transaldolase / glucose-6-phosphate isomerase: WPS_13960.
  alpha-D-Glucose 6-phosphate <=> D-Fructose 6-phosphate (R13199, EC 5.3.1.9). Catalysed by transaldolase / glucose-6-phosphate isomerase: WPS_13960.
  D-Glucose 1-phosphate <=> CDP-glucose. CTP + D-Glucose 1-phosphate <=> Diphosphate + CDP-glucose (R00956, EC 2.7.7.33). Catalysed by glucose-1-phosphate cytidylyltransferase: gcd1 (WPS_25540).
  UDP-glucose => UDP-6-sulfoquinovose. UDP-glucose + Sulfite <=> UDP-6-sulfoquinovose + H2O (R05775, EC 3.13.1.1). Catalysed by UDP-sulfoquinovose synthase: WPS_06510.
  UDP-L-arabinose <=> UDP-L-arabinofuranose (R09009, EC 5.4.99.9). Catalysed by UDP-galactopyranose mutase: rfbD.

Other genes on the map
  WPS_29130: hypothetical protein [K01711; EC 4.2.1.47]
  WPS_29120: GDP-mannose 4,6-dehydratase [K15856; EC 1.1.1.281]
  rfbG (WPS_15440): CDP-glucose 4,6-dehydratase [K01709; EC 4.2.1.45]
  WPS_29430: NAD-dependent epimerase [K12454; EC 5.1.3.10]
  WPS_29440: 3-beta hydroxysteroid dehydrogenase [K12454; EC 5.1.3.10]

Modules complete in this genome
  UDP-GlcNAc biosynthesis, prokaryotes, Fru-6P => UDP-GlcNAc (M00909)
  UDP-MurNAc biosynthesis, Fru-6P => UDP-MurNAc (M00995)
  UDP-Galf biosynthesis, UDP-Glc => UDP-Galf (M01004)
  GDP-Man biosynthesis, Fru-6P => GDP-Man (M01000)
